Receptor: LGR5
Organism: Bos taurus
Protein name: Leucine-rich repeat-containing G protein-coupled receptor 5

Ligands in cell-cell communication lists:
- RSPO1: listed by ConnectomeDB2025; inferred from the human pair; PMID 21693646, 21727895
- RSPO2: listed by ConnectomeDB2025; inferred from the human pair; PMID 21693646, 21727895
- RSPO3 (R-spondin-3): listed by ConnectomeDB2025; inferred from the human pair; PMID 21693646, 21727895
- RSPO4: listed by ConnectomeDB2025; inferred from the human pair; PMID 21693646, 21727895
- WNT3A: listed by ConnectomeDB2025; inferred from the human pair; PMID 22473993